Propanoyl-CoA degradation in Rhodoferax antarcticus ANT.BR

Class: Metabolic intermediate metabolism. Proteins placed by automatic annotation (unreviewed entries).

Sub-pathway: succinyl-CoA from propanoyl-CoA
Step 1 of 3: propionyl-CoA carboxylase (EC 6.4.1.3). Genes: pccA (BLL52_2952, A0A1Q8YFE7)
  propanoyl-CoA + hydrogencarbonate + ATP = (S)-methylmalonyl-CoA + ADP + phosphate + H(+) [RHEA:23720]
